Organism: Homo sapiens
Modification: phosphorylation
Evidence: text mining, prediction, high-throughput screens or automatic expansion of pathway diagrams; not curated as such by hand; the effect may be indirect

Proteins and sites reported downstream:
- CHEK1: Ser317 [REACH; PMID 24626090]

Upstream protein: CHD7
Protein name: ATP-dependent chromatin remodeler CHD7